# Various types of N-glycan biosynthesis - Coprinopsis cinerea (gray shag)
KEGG pathway cci00513
Organism: Coprinopsis cinerea (gray shag) (Eukaryotes > Fungi > Basidiomycetes > Agaricomycetes)
Projected from a reference pathway through KEGG orthologs, so not all of it need apply to this organism.
Class: Metabolism > Glycan biosynthesis and metabolism

Reactions:
  (Glc)3 (GlcNAc)2 (Man)9 (PP-Dol)1 + Protein asparagine => Dolichyl diphosphate + (Glc)3 (GlcNAc)2 (Man)9 (Asn)1. Protein asparagine + G00008 <=> Dolichyl diphosphate + G00009 (R05976, EC 2.4.99.18). Catalysed by dolichyl-diphosphooligosaccharide---protein glycosyltransferase: CC1G_15851; dolichyl-diphosphooligosaccharide---protein glycosyltransferase subunit 1 (ribophorin I): CC1G_00297; dolichyl-diphosphooligosaccharide---protein glycosyltransferase subunit 2 (ribophorin II): CC1G_07671; dolichyl-diphosphooligosaccharide---protein glycosyltransferase subunit DAD1/OST2: CC1G_00458; dolichyl-diphosphooligosaccharide---protein glycosyltransferase subunit 3/6: CC1G_04233; dolichyl-diphosphooligosaccharide---protein glycosyltransferase subunit DDOST/WBP1: CC1G_09176.
  (GlcNAc)2 (Man)9 (Asn)1 => (GlcNAc)2 (Man)8 (Asn)1. H2O + G00011 <=> D-Mannose + G10694 (R06722, EC 3.2.1.209). Catalysed by endoplasmic reticulum Man9GlcNAc2 1,2-alpha-mannosidase: CC1G_00625, CC1G_12305.
  (GlcNAc)2 (Man)8 (Asn)1 => (GlcNAc)2 (Man)5 (Asn)1. G10694 + 3 H2O <=> G00012 + 3 D-Mannose (R12479, EC 3.2.1.113). Catalysed by mannosyl-oligosaccharide alpha-1,2-mannosidase: CC1G_01001, CC1G_09005, CC1G_11067, CC1G_11283.
  UDP-N-acetyl-D-glucosamine + N-Acetyl-D-glucosaminyldiphosphodolichol <=> UDP + N,N'-Chitobiosyldiphosphodolichol (R05970, EC 2.4.1.141). Catalysed by beta-1,4-N-acetylglucosaminyltransferase: CC1G_03923; beta-1,4-N-acetylglucosaminyltransferase: CC1G_04560.
  GDP-D-mannose + N,N'-Chitobiosyldiphosphodolichol <=> GDP + G00003 (R05972, EC 2.4.1.142). Catalysed by beta-1,4-mannosyltransferase: CC1G_03729.
  GDP-D-mannose + G00003 <=> GDP + G00004 (R05973, EC 2.4.1.132). Catalysed by alpha-1,3/alpha-1,6-mannosyltransferase: CC1G_04804.
  G00005 + GDP-D-mannose <=> G10526 + GDP (R06127, EC 2.4.1.131). Catalysed by alpha-1,2-mannosyltransferase: CC1G_03411.
  G10526 + GDP-D-mannose <=> G00006 + GDP (R06128, EC 2.4.1.131). Catalysed by alpha-1,2-mannosyltransferase: CC1G_03411.
  GDP-D-mannose + G00004 <=> GDP + G00005 (R06238, EC 2.4.1.257). Catalysed by alpha-1,3/alpha-1,6-mannosyltransferase: CC1G_04804.
  Dolichyl phosphate D-mannose + G00006 <=> Dolichyl phosphate + G10595 (R06258, EC 2.4.1.258). Catalysed by alpha-1,3-mannosyltransferase: CC1G_13978.
  Dolichyl phosphate D-mannose + G10596 <=> Dolichyl phosphate + G10597 (R06260, EC 2.4.1.260). Catalysed by alpha-1,6-mannosyltransferase: CC1G_11662.
  Dolichyl phosphate D-mannose + G10597 <=> Dolichyl phosphate + G00007 (R06261, EC 2.4.1.261). Catalysed by alpha-1,2-mannosyltransferase: CC1G_01873.

Interactions and regulation (reference wiring, genes placed by orthology):
  CC1G_00625 [MAN1B]/CC1G_12305 [MAN1B] is linked to CC1G_01001 [MAN1A_C] group (CC1G_01001 [MAN1A_C], CC1G_09005 [MAN1A_C], CC1G_11067 [MAN1A_C], CC1G_11283 [MAN1A_C]) (relation type not given).

Other genes on the map:
  CC1G_03420: beta-hexosaminidase [K12373; EC 3.2.1.52]
  CC1G_03425: beta-hexosaminidase [K12373; EC 3.2.1.52]

Modules complete in this genome:
  N-glycosylation by oligosaccharyltransferase (M00072)
